Polypeptide chain elongation in Desulfomicrobium orale DSM 12838

Class: Protein biosynthesis. Proteins placed by automatic annotation (unreviewed entries).

Other members. Genes: efp (AXF15_07430, A0A0X8JQM4)
